Organism: Labilibaculum antarcticum. Proteins placed by automatic annotation (unreviewed entries).

Member: glycine hydroxymethyltransferase (EC 2.1.2.1). Genes: glyA (ALGA_0845, A0A1Y1CFZ1)
  (6R)-5,10-methylene-5,6,7,8-tetrahydrofolate + glycine + H2O = (6S)-5,6,7,8-tetrahydrofolate + L-serine [RHEA:15481]
Member: methylenetetrahydrofolate reductase (NADH) (EC 1.5.1.54); methylenetetrahydrofolate reductase [NAD(P)H] (EC 1.5.1.20). Genes: ALGA_2314 (A0A1Y1CJS8)
  (6S)-5-methyl-5,6,7,8-tetrahydrofolate + NAD(+) = (6R)-5,10-methylene-5,6,7,8-tetrahydrofolate + NADH + H(+) [RHEA:19821]
Member: methylenetetrahydrofolate dehydrogenase (NADP(+)) (EC 1.5.1.5); methenyltetrahydrofolate cyclohydrolase (EC 3.5.4.9). Genes: folD (ALGA_2894, A0A1Y1CLB1)
  (6R)-5,10-methylene-5,6,7,8-tetrahydrofolate + NADP(+) = (6R)-5,10-methenyltetrahydrofolate + NADPH [RHEA:22812]
  (6R)-5,10-methenyltetrahydrofolate + H2O = (6R)-10-formyltetrahydrofolate + H(+) [RHEA:23700]

Pathway: tetrahydrofolate interconversion (one-carbon metabolism) in Labilibaculum antarcticum.
